A KEGG organism pathway
Organism: Poriferisphaera corsica (Prokaryotes > Bacteria > Planctomycetota > Poriferisphaera)
Derived from the reference map by orthology, which does not show that the pathway is active here.

Genes:
  pdg (KS4_28080): Ultraviolet N-glycosylase/AP lyase [K10773; EC 3.2.2.-, 4.2.99.18]
  yfhQ (KS4_16980): putative A/G-specific adenine glycosylase YfhQ [K03575; EC 3.2.2.31]
  KS4_21520: 3-methyladenine DNA glycosylase [K03652; EC 3.2.2.21]
  mutM (KS4_00070): Formamidopyrimidine-DNA glycosylase [K10563; EC 3.2.2.23, 4.2.99.18]
  tag (KS4_09820): DNA-3-methyladenine glycosylase 1 [K01246; EC 3.2.2.20]
  KS4_13450: Uracil DNA glycosylase superfamily protein [K21929; EC 3.2.2.27]
  exoA (KS4_19030): Exodeoxyribonuclease [K01142; EC 3.1.11.2]
  polA (KS4_17960): DNA polymerase I [K02335; EC 2.7.7.7]
  recJ (KS4_06330): Single-stranded-DNA-specific exonuclease RecJ [K07462; EC 3.1.-.-]
  ligA (KS4_10020): DNA ligase [K01972; EC 6.5.1.2]

Name of this pathway: Base excision repair - Poriferisphaera corsica
KEGG pathway pcor03410
Class: Genetic Information Processing > Replication and repair
